Organism: Methyloceanibacter marginalis. Proteins placed by automatic annotation (unreviewed entries).

Member: glutathione gamma-glutamate hydrolase (EC 3.4.19.13); gamma-glutamyltransferase (EC 2.3.2.2). Genes: AUC71_02205 (A0A1E3W8P7)
  an S-substituted glutathione + H2O = an S-substituted L-cysteinylglycine + L-glutamate [RHEA:59468]
  an N-terminal (5-L-glutamyl)-[peptide] + an alpha-amino acid = 5-L-glutamyl amino acid + an N-terminal L-alpha-aminoacyl-[peptide] [RHEA:23904]
  glutathione + H2O = L-cysteinylglycine + L-glutamate [RHEA:28807]

Pathway: glutathione metabolism (sulfur metabolism) in Methyloceanibacter marginalis.
